Organism: Catenulispora acidiphila DSM 44928, genome GCF_000024025.1 (Actinomycetota); 12 of 16 orthologous groups of one pathway present.

- GltA, Citrate synthase (COG0372; EC 2.3.3.16): CACI_RS10605 (WP_012786340.1, 286 aa), CACI_RS30465 (WP_015794733.1, 391 aa), CACI_RS43440 (WP_015797326.1, 378 aa)
  oxaloacetate + acetyl-CoA + H2O = citrate + CoA + H(+)
- AcnA, Aconitase A (COG1048; EC 4.2.1.3): CACI_RS08905 (WP_041540131.1, 880 aa), CACI_RS20665 (WP_015792770.1, 647 aa)
  citrate = D-threo-isocitrate
- Icd, Isocitrate dehydrogenase (COG0538; EC 1.1.1.42): CACI_RS39400 (WP_015796524.1, 410 aa)
  D-threo-isocitrate + NADP(+) = 2-oxoglutarate + CO2 + NADPH
- LeuB, Isocitrate dehydrogenase (COG0473; EC 1.1.1.42): CACI_RS38485 (WP_015796336.1, 358 aa)
  D-threo-isocitrate + NADP(+) = 2-oxoglutarate + CO2 + NADPH
- SucD, Succinyl-CoA synthetase, alpha subunit (COG0074; EC 6.2.1.5): CACI_RS39450 (WP_015796534.1, 295 aa), CACI_RS45310 (WP_223297623.1, 595 aa)
  succinate + ATP + CoA = succinyl-CoA + ADP + phosphate
- SucC, Succinyl-CoA synthetase, beta subunit (COG0045; EC 6.2.1.5): CACI_RS39455 (WP_015796535.1, 392 aa)
  succinate + ATP + CoA = succinyl-CoA + ADP + phosphate
- SdhA, Succinate dehydrogenase, flavoprotein subunit (COG1053; EC 1.3.5.1): CACI_RS01915 (WP_012784633.1, 649 aa), CACI_RS03695 (WP_012784977.1, 681 aa), CACI_RS03805 (WP_012785000.1, 593 aa), CACI_RS10425 (WP_012786305.1, 576 aa), CACI_RS18810 (WP_015792416.1, 954 aa), CACI_RS25195 (WP_015793683.1, 586 aa)
  a quinone + succinate = fumarate + a quinol
- SdhB/FrdB, Succinate dehydrogenase, Fe-S protein subunit (COG0479; EC 1.3.5.1): CACI_RS01920 (WP_012784634.1, 249 aa), CACI_RS03690 (WP_012784976.1, 254 aa), CACI_RS03800 (WP_012784999.1, 256 aa)
  a quinone + succinate = fumarate + a quinol
- TtdA, Fumarate hydratase class I, N-terminal domain (COG1951; EC 4.2.1.2): CACI_RS03530 (WP_012784943.1, 550 aa)
  (S)-malate = fumarate + H2O
- FumA, Fumarate hydratase class I, C-terminal domain (COG1838; EC 4.2.1.2): CACI_RS03530 (WP_012784943.1, 550 aa)
  (S)-malate = fumarate + H2O
- FumC, Fumarase hydratase, class II (COG0114; EC 4.2.1.2): CACI_RS35235 (WP_015795673.1, 487 aa)
  (S)-malate = fumarate + H2O
- Mdh, Malate dehydrogenase (COG0039; EC 1.1.1.37): CACI_RS39385 (WP_015796521.1, 329 aa)
  (S)-malate + NAD(+) = oxaloacetate + NADH + H(+)
Not found in this genome: AcnB (COG1049), IcdM (COG2838), SucA (COG0567), AllD (COG2055)

Pathway or system: TCA cycle.
